Organism: Homo sapiens
Evidence: text mining, prediction, high-throughput screens or automatic expansion of pathway diagrams; not curated as such by hand

Text-mined or predicted regulation:
1. Transcription factors without a cited paper, each regulates transcription of [this gene product]: CEBPA, E2F4 [ARACNe-GTEx, PAZAR, DoRothEA confidence D]; CTCF, FOS, GATA2, HNF4A, MITF, STAT1, TFAP2C, ZNF263 [PAZAR, DoRothEA confidence D]; TAL1 [ENCODE-proximal]

Target: RPP25
Identifier: Q9BUL9
Protein name: Ribonuclease P protein subunit p25